Cobalamin transport and metabolism - Geitlerinema sp. PCC 7407
KEGG pathway gei04980
Organism: Geitlerinema sp. PCC 7407 (Prokaryotes > Bacteria > Cyanobacteriota > Geitlerinema)
Projected from a reference pathway through KEGG orthologs, so not all of it need apply to this organism.
Only part of this genome's gene assignments is listed here.
Class: Organismal Systems > Digestive system

[Genes]
  GEI7407_0887: methionine synthase (B12-dependent) [K00548; EC 2.1.1.13]
